EMBL GEMs Lactobacillus kimchiensis DSM 24716: genome-scale metabolic model of Lactobacillus kimchiensis DSM 24716
Built automatically with CarveMe from the RefSeq genome (Machado et al. 2018, PMID 30192979).

The model has 1073 reactions, 810 metabolites and 503 genes. Metabolites by compartment: cytosol 565, extracellular space 152, periplasm 93.
The model file names no subsystems; reactions are grouped by the subsystem or pathway that their identifiers have in BiGG, VMH, KEGG or MetaCyc, so a group may be only a fragment of its pathway.

Subsystems (reactions, genes):
- Exchange and demand reactions: 153, 0
- Transport: 90, 85
- Cofactor and Prosthetic Group Biosynthesis: 71, 44
- Cell Envelope Biosynthesis: 66, 33
- Alternate Carbon Metabolism: 60, 47
- Nucleotide Salvage Pathway: 60, 42
- Transport, Inner Membrane: 59, 33
- Transport, Outer Membrane Porin: 39, 1
- Glycerophospholipid metabolism: 34, 7
- Membrane Lipid Metabolism: 32, 2
- Transport, extracellular: 30, 18
- Purine and Pyrimidine Biosynthesis: 24, 22
- Inorganic Ion Transport and Metabolism: 24, 12
- Methionine Metabolism: 22, 11
- Glycolysis / Gluconeogenesis: 20, 29
- Arginine and proline metabolism: 13, 11
- Cysteine Metabolism: 13, 10
- Threonine and Lysine Metabolism: 13, 16
- Carbohydrates and related molecules: 11, 8
- Oxidative Phosphorylation: 11, 10
- Reactions with no subsystem: 11, 8
- Folate Metabolism: 11, 7
- Glycine and Serine Metabolism: 9, 9
- Membrane Metabolism: 9, 1
- Nucleotides and nucleic acids: 8, 6
- Amino acids and related molecules: 8, 6
- Pyruvate metabolism: 7, 6
- Murein Recycling: 7, 1
- Fatty Acid Metabolism: 7, 0
- Aromatic Compounds Degradation, B Ketoadipate pathway: 6, 2
- Sterol Biosynthesis: 6, 3
- Pentose phosphate pathway: 6, 9
- Valine, leucine, and isoleucine metabolism: 5, 2
- Alanine and Aspartate Metabolism: 5, 8
- Methylglyoxal Metabolism: 5, 7
- Galactose metabolism: 4, 5
- Butanoate metabolism: 4, 2
- Citric Acid Cycle: 4, 5
- Starch and sucrose metabolism: 4, 5
- Tyrosine, Tryptophan, and Phenylalanine Metabolism: 4, 4
- Glyoxylate and dicarboxylate metabolism: 4, 0
- Lipopolysaccharide Biosynthesis / Recycling: 4, 0
- Transport, Outer Membrane: 3, 1
- ATP-driven transport: 3, 4
- Folate biosynthesis: 3, 0
- Fatty acid activation: 3, 1
- Glycine, serine, alanine, and threonine metabolism: 3, 2
- Murein Biosynthesis: 3, 4
- Anaplerotic Reactions: 3, 4
- NAD Metabolism: 3, 1
- PHAs Metabolism: 2, 0
- Nucleotide Metabolism: 2, 2
- TCA cycle: 2, 1
- Glycerolipid metabolism: 2, 5
- Aromatic Compound degradation: 2, 1
- Nitrogen metabolism: 2, 1
- Secondary transporters: 2, 1
- Membrane bioenergetics: 2, 3
- Purine metabolism: 2, 1
- Fructose and mannose metabolism: 2, 3
- Phosphate and sulfur: 2, 1
- Glutamate metabolism: 2, 2
- Glucan Metabolism: 2, 1
- Histidine metabolism: 2, 3
- Biomass and maintenance functions: 2, 3
- Respiration: 2, 1
- Pentose and glucuronate interconversions: 2, 1
- Benzoate degradation: 1, 1
- Carbohydrate Metabolism: 1, 1
- Vitamins & Cofactor Biosynthesis: 1, 1
- Pyruvate Met: 1, 1
- Nucleotides: 1, 1
- Purine metabolism (De novo): 1, 2
- Redox Metabolism: 1, 1
- ARG transport: 1, 1
- Fatty Acid Degradation: 1, 1
- Fatty acid synthesis: 1, 0
- Energy Metabolism: 1, 0
- Glycine, serine and threonine metabolism: 1, 0
- One carbon pool by folate: 1, 0
- Putative Transporters: 1, 1
- Glyoxylate Metabolism: 1, 1
- Glutathione metabolism: 1, 1
- Central Metabolism: 1, 1
- Laminarine Metabolism: 1, 1
- Nicotinate and nicotinamide metabolism: 1, 1
- Photorespiration/Glyoxylate Degredation: 1, 1
- Amino Acid Metabolism: 1, 0
- Propanoate metabolism: 1, 0
- Vitamins and Cofactor Biosynthesis: 1, 1
- Pyridoxine Metabolism: 1, 0
- Raffinose Metabolism: 1, 1
- Cofactor Metabolism: 1, 0
- FUM transport: 1, 0
- Sulfur metabolism: 1, 0
- Cofactor and Prosthetic Group Metabolism: 1, 3
- Thiamine metabolism: 1, 0
- Tryptophan metabolism: 1, 2
- Aminosugar metabolism: 1, 1

Biomass reaction Biomass reaction: 0.000215957 10-Formyltetrahydrofolate + 0.497466 L-Alanine + 0.000215957 S-Adenosyl-L-methionine + 0.286451 L-Arginine + 0.233442 L-Asparagine + 0.233442 L-Aspartate + 52.4155 ATP + 0.00504062 Calcium + 0.00504062 Chloride + 0.000557809 Coenzyme A + 9.68419e-05 Co2+ + 0.129292 CTP + 0.000686609 Cu2+ + 0.0886878 L-Cysteine + 0.0253397 DATP + 0.0261638 DCTP + 0.0261638 DGTP + 0.0253397 DTTP + 0.000215957 Flavin adenine dinucleotide oxidized + 0.00650293 Fe2+ + 0.00756142 Fe3+ + 0.254849 L-Glutamine + 0.254849 L-Glutamate + 0.59329 Glycine + 0.208303 GTP + 47.0666 H2O + 0.0917461 L-Histidine + 0.281354 L-Isoleucine + 0.189029 Potassium + 0.436303 L-Leucine + 0.332324 L-Lysine + 0.148832 L-Methionine + 0.00840103 Magnesium + 0.000215957 5,10-Methylenetetrahydrofolate + 0.000669178 Mn2+ + 9.68419e-05 Menaquinol 8 + 0.00177318 Nicotinamide adenine dinucleotide + 0.000432883 Nicotinamide adenine dinucleotide phosphate + 0.179414 L-Phenylalanine + 0.214074 L-Proline + 0.000215957 Pyridoxal 5'-phosphate + 0.000215957 Riboflavin + 0.208977 L-Serine + 0.004201 Sulfate + 0.000215957 5,6,7,8-Tetrahydrofolate + 0.000215957 Thiamine diphosphate + 0.245675 L-Threonine + 0.0550478 L-Tryptophan + 0.133541 L-Tyrosine + 0.0968419 Undecaprenyl-diphospho-N-acetylmuramoyl-(N-acetylglucosamine)-L-ala-D-glu-meso-2,6-diaminopimeloyl-D-ala-D-ala + 0.139553 UTP + 0.409798 L-Valine + 0.000330231 Zinc => 52.2462 ADP + 52.2462 H+ + 52.242 Phosphate + 0.749462 Diphosphate